Tyrosine metabolism in Shewanella sp. (strain ANA-3)
Subsystem of Path2Models BMID000000141152, a genome-scale metabolic model of Shewanella sp. (strain ANA-3). It holds 12 reactions and 23 genes.
The model assigns no subsystems; reactions are grouped by the KEGG pathway of their KEGG reaction, so a group may be only a fragment of its pathway. Arrows are two-way because the pipeline did not curate directions.

- 2 H(+) + succinate(2-) + NADPH <-> 4-oxobutanoate + H2O + NADP(+) in the intracellular. Succinate-semialdehyde:NADP+ oxidoreductase (EC 1.2.1.16, 1.2.1.79), encoded by Shewana3_3092 or MetaCyc_GJ9K_3200_MONOMER.
- 2 H(+) + NADH(2-) + succinate(2-) <-> 4-oxobutanoate + H2O + NAD(+) in the intracellular. Succinate-semialdehyde:NAD+ oxidoreductase (EC 1.2.1.16, 1.2.1.24), encoded by Shewana3_3092.
- 3,4-dihydroxyphenylethyleneglycol + NAD(+) <-> H(+) + NADH(2-) + 3,4-dihydroxymandelaldehyde in the intracellular. 3,4-dihydroxyphenylethyleneglycol:NAD+ oxidoreductase (EC 1.1.1.1), encoded by Shewana3_1788 or Shewana3_1837 or Shewana3_2938 or MetaCyc_GJ9K_322_MONOMER or MetaCyc_GJ9K_427_MONOMER or MetaCyc_GJ9K_1643_MONOMER or MetaCyc_GJ9K_1772_MONOMER or MetaCyc_GJ9K_1866_MONOMER or MetaCyc_GJ9K_1916_MONOMER.
- H(+) + NADH(2-) + (4-hydroxyphenyl)acetaldehyde <-> 2-(4-hydroxyphenyl)ethanol + NAD(+) in the intracellular. 4-Hydroxyphenylethanol:NAD+ oxidoreductase (EC 1.1.1.1, 1.1.1.90), encoded by MetaCyc_GJ9K_322_MONOMER or MetaCyc_GJ9K_427_MONOMER or MetaCyc_GJ9K_1643_MONOMER or MetaCyc_GJ9K_1772_MONOMER or MetaCyc_GJ9K_1866_MONOMER or MetaCyc_GJ9K_1916_MONOMER.
- 3-maleylpyruvate <-> 3-fumarylpyruvate in the intracellular. 3-Maleylpyruvate cis-trans-isomerase (EC 5.2.1.2, 5.2.1.4), encoded by Shewana3_2777.
- H(+) + 4-maleylacetoacetate <-> homogentisate + dioxygen in the intracellular. Homogentisate:oxygen 1,2-oxidoreductase (decyclizing) (EC 1.13.11.5), encoded by Shewana3_2481 or MetaCyc_GJ9K_2577_MONOMER.
- CO(2) + homogentisate <-> 3-(4-hydroxyphenyl)pyruvate + dioxygen in the intracellular. 4-Hydroxyphenylpyruvate:oxygen oxidoreductase (hydroxylating,decarboxylating) (EC 1.13.11.27), encoded by Shewana3_2482 or MetaCyc_GJ9K_2578_MONOMER.
- 2-oxoglutarate + L-tyrosine zwitterion <-> 3-(4-hydroxyphenyl)pyruvate + L-glutamate in the intracellular. L-tyrosine:2-oxoglutarate aminotransferase (EC 2.6.1.1, 2.6.1.5, 2.6.1.57, 2.6.1.9), encoded by Shewana3_1974 or Shewana3_1852 or Shewana3_2121 or MetaCyc_GJ9K_2052_MONOMER.
- H(+) + H2O + dioxygen + L-tyrosine zwitterion <-> H(+) + NH4(+) + 3-(4-hydroxyphenyl)pyruvate + hydrogen peroxide in the intracellular. L-Tyrosine:oxygen oxidoreductase (deaminating) (EC 1.4.3.2), encoded by Shewana3_1852 or Shewana3_1974 or Shewana3_2121.
- pyruvate + L-tyrosine zwitterion <-> 3-(4-hydroxyphenyl)pyruvate + L-alanine zwitterion in the intracellular. L-tyrosine:pyruvate aminotransferase (EC 2.6.1.58), encoded by Shewana3_1852 or Shewana3_1974 or Shewana3_2121.
- 4-maleylacetoacetate <-> 4-fumarylacetoacetate(2-) in the intracellular. 4-Maleylacetoacetate cis-trans-isomerase (EC 5.2.1.2), encoded by MetaCyc_GJ9K_2882_MONOMER.
- H2O + 4-fumarylacetoacetate(2-) <-> H(+) + acetoacetate + fumarate(2-) in the intracellular. 4-fumarylacetoacetate fumarylhydrolase (EC 3.7.1.2), encoded by Shewana3_2778 or MetaCyc_GJ9K_2883_MONOMER.

Genes: Shewana3_2482, MetaCyc_GJ9K_2578_MONOMER, Shewana3_3092, MetaCyc_GJ9K_3200_MONOMER, Shewana3_1788, Shewana3_1837, Shewana3_2938, MetaCyc_GJ9K_322_MONOMER, MetaCyc_GJ9K_427_MONOMER, MetaCyc_GJ9K_1643_MONOMER, MetaCyc_GJ9K_1772_MONOMER, MetaCyc_GJ9K_1866_MONOMER, MetaCyc_GJ9K_1916_MONOMER, Shewana3_2777, Shewana3_2481, MetaCyc_GJ9K_2577_MONOMER, Shewana3_1974, Shewana3_1852, Shewana3_2121, MetaCyc_GJ9K_2052_MONOMER, Shewana3_2778, MetaCyc_GJ9K_2883_MONOMER, MetaCyc_GJ9K_2882_MONOMER